Pentose phosphate pathway in Bradyrhizobium australiense

Class: Carbohydrate degradation. Proteins placed by automatic annotation (unreviewed entries).

Sub-pathway: D-ribose 5-phosphate from D-ribulose 5-phosphate (non-oxidative stage)
Step 1 of 1: ribose-5-phosphate isomerase (EC 5.3.1.6). Genes: rpiA (HCN58_15655, A0A7Y4GSY4)
  aldehydo-D-ribose 5-phosphate = D-ribulose 5-phosphate [RHEA:14657]

Sub-pathway: D-glyceraldehyde 3-phosphate and beta-D-fructose 6-phosphate from D-ribose 5-phosphate and D-xylulose 5-phosphate (non-oxidative stage)
Step 2 of 3: transaldolase (EC 2.2.1.2). Genes: tal (HCN58_00590, A0A7Y4LTW7)
  D-sedoheptulose 7-phosphate + D-glyceraldehyde 3-phosphate = D-erythrose 4-phosphate + beta-D-fructose 6-phosphate [RHEA:17053]

Sub-pathway: D-ribulose 5-phosphate from D-glucose 6-phosphate (oxidative stage)
Step 1 of 3: glucose-6-phosphate dehydrogenase (NADP(+)) (EC 1.1.1.49); glucose-6-phosphate dehydrogenase [NAD(P)(+)] (EC 1.1.1.363). Genes: zwf (HCN58_00580, A0A7Y4LTE8)
  D-glucose 6-phosphate + NADP(+) = 6-phospho-D-glucono-1,5-lactone + NADPH + H(+) [RHEA:15841]
Step 2 of 3: 6-phosphogluconolactonase (EC 3.1.1.31). Genes: pgl (HCN58_00575, A0A7Y4GMP5)
  6-phospho-D-glucono-1,5-lactone + H2O = 6-phospho-D-gluconate + H(+) [RHEA:12556]

Not placed at a step:
Other members. Genes: gnd (HCN58_00585, A0A7Y4LTN7)
